MapMan bin: Clade-specific metabolism
Species: Aegilops tauschii
Database: MapMan bin assignment (PLAZA 5.0)
Identifier: 30
Child terms with annotated genes: Clade-specific metabolism > Brassicaceae (23)

Clade-specific metabolism > Brassicaceae (23):
- AET2Gv20331200
- AET2Gv21265100
- AET2Gv21280100
- AET2Gv21281100
- AET3Gv20008000
- AET4Gv20049000
- AET4Gv20768200
- AET5Gv20534600
- AET5Gv20534700
- AET5Gv20829600
- AET5Gv20864300
- AET5Gv21188900
- AET5Gv21189000
- AET6Gv20201500
- AET6Gv20209900
- AET6Gv20383000
- AET6Gv20612800
- AET6Gv20612900
- AET6Gv20634700
- AET7Gv20513300
- AET7Gv21002300
- AET7Gv21002600
- AET7Gv21002700
